Organism: Leersia perrieri
Source: PlantRegMap (part 2 of 4)
Method: promoter scan with the factor's binding motif, no further support

Genes with the motif in their promoter, continued:
LPERR05G17730, LPERR01G29240, LPERR09G16470, LPERR02G16120, LPERR06G15410, LPERR06G18280, LPERR07G20280, LPERR11G11650, LPERR12G09430, LPERR11G10400, LPERR02G29360, LPERR11G00070, LPERR02G16610, LPERR11G02510, LPERR07G15330, LPERR04G02840, LPERR07G15740, LPERR02G16970, LPERR05G02820, LPERR01G35780, LPERR12G01980, LPERR02G29210, LPERR03G33950, LPERR07G07250, LPERR04G03460,
LPERR03G30430, LPERR08G20790, LPERR04G23790, LPERR06G07130, LPERR04G17180, LPERR07G06090, LPERR10G11880, LPERR12G09900, LPERR01G18080, LPERR01G18790, LPERR08G16830, LPERR03G20630, LPERR02G03890, LPERR12G03530, LPERR01G34620, LPERR01G33690, LPERR01G32100, LPERR12G16410, LPERR06G18290, LPERR01G07120, LPERR08G16560, LPERR10G06480, LPERR02G06960, LPERR01G05240, LPERR10G06240,
LPERR07G06160, LPERR03G15250, LPERR01G17420, LPERR03G07740, LPERR12G15380, LPERR10G04640, LPERR11G13040, LPERR01G24290, LPERR07G07930, LPERR01G09370, LPERR02G11050, LPERR08G10040, LPERR08G19670, LPERR12G16320, LPERR11G08770, LPERR09G05900, LPERR07G16770, LPERR05G06370, LPERR05G05600, EPlLPEG00000000651, LPERR12G03330, LPERR03G09980, LPERR03G26260, LPERR06G07390, LPERR12G07000,
LPERR01G00650, LPERR01G06280, LPERR02G14800, LPERR03G33250, LPERR05G21450, LPERR09G11160, LPERR03G31000, LPERR03G33150, LPERR08G19590, LPERR01G04770, LPERR03G30760, LPERR12G14290, LPERR12G04330, LPERR03G27080, LPERR09G00490, LPERR12G03760, LPERR09G12930, LPERR08G00910, LPERR01G33370, LPERR01G35190, LPERR10G13920, LPERR04G26180, LPERR03G15420, LPERR05G05380, LPERR01G22680,
LPERR10G04930, LPERR10G12030, LPERR08G12920, LPERR02G15260, LPERR10G04220, LPERR08G09120, LPERR03G30160, LPERR07G16590, LPERR04G01870, LPERR06G22820, LPERR08G11380, LPERR01G39650, LPERR04G09780, LPERR01G09920, LPERR06G22270, LPERR01G12470, LPERR09G03060, LPERR04G22480, LPERR03G00270, LPERR08G13860, LPERR01G06220, LPERR11G11950, LPERR04G21240, LPERR03G06050, LPERR05G17150,
LPERR03G04520, LPERR12G13200, LPERR11G02490, LPERR11G05470, LPERR07G10990, LPERR11G17470, LPERR04G03540, LPERR07G04540, EPlLPEG00000001782, LPERR08G07120, LPERR11G07160, LPERR12G03010, LPERR01G39850, LPERR11G09010, LPERR01G06670, LPERR05G15640, LPERR04G14580, LPERR12G04310, LPERR02G04650, LPERR03G17000, LPERR03G15810, LPERR06G06100, LPERR02G05960, LPERR03G33360, LPERR07G05550,
LPERR07G02540, LPERR04G17590, LPERR08G00370, LPERR09G15560, LPERR01G07890, LPERR03G24780, LPERR10G10880, LPERR11G05150, LPERR03G26270, LPERR01G07210, LPERR08G04560, LPERR11G10780, LPERR02G19640, LPERR01G30910, LPERR01G22920, LPERR08G05400, LPERR03G23990, LPERR11G12220, LPERR09G05550, LPERR02G16980, LPERR08G06140, LPERR10G12500, LPERR02G05430, LPERR11G03390, LPERR02G17760,
LPERR02G22860, LPERR02G02990, LPERR11G20030, LPERR07G05780, LIP1P, LPERR06G03470, LPERR12G09700, LPERR01G37300, LPERR01G17360, LPERR02G08840, LPERR06G12500, LPERR03G18300, LPERR06G15150, LPERR10G11160, LPERR02G28040, LPERR10G03110, LPERR10G11100, LPERR05G18260, LPERR07G04360, LPERR02G05940, LPERR02G10290, LPERR03G30290, LPERR08G05290, LPERR12G03240, LPERR12G16740,
LPERR08G20170, LPERR11G15680, LPERR08G09600, LPERR09G16240, LPERR02G15730, LPERR03G25100, LPERR02G03970, LPERR09G11860, LPERR12G16230, LPERR06G20390, LPERR04G10610, LPERR02G01170, LPERR07G18780, LPERR05G23210, LPERR11G10430, LPERR03G19130, LPERR05G19340, LPERR11G07540, LPERR01G09470, LPERR06G05030, LPERR08G11530, LPERR03G25880, LPERR09G15700, LPERR08G20600, LPERR09G06810,
LPERR03G17930, LPERR08G14100, LPERR10G15410, LPERR10G13260, LPERR03G27950, LPERR11G07920, LPERR04G04750, LPERR11G19210, LPERR01G06420, LPERR03G34720, LPERR02G29900, LPERR07G16530, LPERR02G28880, LPERR04G16380, LPERR03G31020, LPERR07G15780, LPERR02G13020, LPERR03G33990, LPERR04G05710, LPERR05G10410, LPERR03G12490, LPERR08G04540, LPERR01G34290, EPlLPEG00000000535, LPERR07G18480,
LPERR09G11930, LPERR12G00540, LPERR04G09830, LPERR12G04170, LPERR04G14410, LPERR11G11240, LPERR08G17800, LPERR12G08580, LPERR04G20350, LPERR09G03530, LPERR07G02170, LPERR01G30960, LPERR10G12900, LPERR02G09870, LPERR09G14980, LPERR03G33740, LPERR02G01560, LPERR09G04040, LPERR08G07470, LPERR03G11240, LPERR02G04800, LPERR01G10970, LPERR06G12780, LPERR04G20940, LPERR04G07810,
LPERR08G00120, LPERR11G15120, LPERR02G15980, LPERR03G00900, LPERR04G06290, LPERR09G05730, LPERR08G11160, LPERR08G14360, LPERR12G07070, LPERR05G21160, LPERR07G07650, LPERR06G06820, LPERR03G25610, LPERR11G17110, LPERR02G11820, LPERR05G22090, LPERR11G15140, LPERR05G08810, LPERR11G09820, LPERR01G17490, LPERR06G09860, LPERR03G32070, LPERR06G13160, LPERR04G02200, LPERR06G01320,
LPERR04G13140, LPERR10G00490, LPERR07G19920, LPERR07G21080, LPERR11G14940, LPERR12G10980, LPERR09G02700, LPERR05G16270, LPERR07G20560, LPERR07G05420, LPERR12G15050, LPERR03G15780, LPERR09G02930, LPERR03G07200, LPERR05G10500, LPERR03G16040, LPERR08G00760, LPERR07G03570, LPERR01G36900, LPERR03G32120, LPERR05G03080, LPERR06G22980, LPERR08G12820, LPERR11G13700, LPERR08G20240,
LPERR11G03990, LPERR07G17550, LPERR05G08820, LPERR08G13630, LPERR11G01620, LPERR12G15070, LPERR11G13130, LPERR04G05130, LPERR01G10350, LPERR04G23490, LPERR06G00080, LPERR01G38380, LPERR05G04850, LPERR12G10970, LPERR03G04080, LPERR04G00170, LPERR07G07500, LPERR09G16090, LPERR08G12190, LPERR05G17210, EPlLPEG00000001474, LPERR10G10270, LPERR05G22350, LPERR07G18750, LPERR10G11210,
LPERR08G02360, LPERR04G25730, LPERR01G35230, LPERR03G05030, LPERR02G13660, LPERR06G08320, LPERR05G05780, LPERR09G12130, LPERR01G38830, LPERR02G12120, LPERR06G17460, LPERR05G15090, LPERR05G18480, LPERR10G11060, LPERR03G21530, LPERR05G08660, LPERR02G01780, LPERR05G08300, LPERR01G00410, LPERR01G03510, LPERR03G08620, LPERR05G18280, EPlLPEG00000001330, LPERR01G32970, LPERR12G16310,
LPERR06G07120, LPERR01G17770, LPERR04G00890, LPERR11G14780, LPERR07G12090, LPERR01G08880, LPERR04G00070, LPERR09G09080, LPERR11G14770, LPERR07G15750, LPERR05G04220, LPERR12G06710, LPERR08G11580, LPERR05G13420, LPERR02G08960, LPERR07G08590, LPERR11G13110, LPERR09G08940, LPERR04G16450, LPERR06G00530, LPERR08G17530, LPERR05G06620, LPERR12G11450, LPERR12G14440, LPERR07G22710,
LPERR05G03360, LPERR12G11950, LPERR10G04440, LPERR08G15410, LPERR12G15340, LPERR03G18270, LPERR02G02940, LPERR03G16790, LPERR10G00500, LPERR08G07360, LPERR03G07310, LPERR05G02740, LPERR02G08930, LPERR12G16950, LPERR02G31920, LPERR11G12770, LPERR08G04970, LPERR01G22950, LPERR01G10090, LPERR05G18070, LPERR11G15980, EPlLPEG00000000678, LPERR02G21220, LPERR02G22440, LPERR03G24560,
LPERR07G13490, LPERR01G16700, LPERR03G21030, LPERR07G22760, LPERR01G19500, LPERR03G31830, LPERR05G18870, LPERR01G00770, LPERR02G06080, LPERR02G15990, LPERR08G08630, LPERR03G08760, LPERR01G06440, LPERR10G14620, LPERR01G03430, LPERR03G33080, LPERR09G11680, LPERR11G20480, LPERR04G10170, LPERR09G01420, LPERR04G02750, LPERR02G16710, LPERR02G28910, LPERR09G10420, LPERR03G31940,
LPERR10G10640, LPERR09G15710, LPERR11G12450, LPERR06G09460, LPERR03G25120, LPERR02G30300, LPERR11G18720, LPERR12G03640, LPERR06G21740, LPERR02G31770, LPERR05G06540, LPERR08G03190, LPERR05G16410, LPERR05G01450, LPERR07G06290, LPERR11G05600, LPERR11G08480, LPERR03G17660, LPERR04G18230, LPERR01G39090, LPERR10G13760, LPERR03G31570, LPERR11G00730, LPERR04G24610, LPERR11G03430,
LPERR12G07390, LPERR12G11940, LPERR12G16240, LPERR04G19390, LPERR04G21960, LPERR10G12120, LPERR07G03440, LPERR04G12770, LPERR01G14980, LPERR08G12090, LPERR12G12790, LPERR12G00400, LPERR08G10370, LPERR12G08760, LPERR05G20320, LPERR12G13500, LPERR03G24890, LPERR03G00290, LPERR03G02700, LPERR01G07220, LPERR01G22860, LPERR06G23190, LPERR03G13830, LPERR03G05480, LPERR09G05130,
LPERR01G38280, LPERR06G07090, LPERR03G20210, LPERR07G14260, LPERR06G03340, LPERR07G01130, LPERR02G28990, LPERR01G11400, LPERR06G02860, LPERR08G02450, LPERR06G06490, LPERR01G02730, LPERR01G31800, LPERR04G25700, LPERR03G17170, LPERR03G28230, LPERR06G15700, LPERR12G07300, LPERR02G07410, LPERR03G18190, LPERR01G08970, LPERR01G02540, LPERR08G10230, LPERR04G25290, COQ3,
LPERR05G07590, LPERR07G12720, LPERR07G05980, EPlLPEG00000001372, LPERR02G25060, LPERR01G38100, LPERR09G16260, LPERR10G04490, LPERR07G12460, LPERR01G36620, LPERR07G13610, LPERR05G20620, LPERR12G15800, LPERR08G01580, LPERR05G05850, LPERR10G15240, LPERR02G01030, LPERR08G19500, LPERR12G08980, LPERR11G05610, LPERR01G38210, LPERR01G31290, LPERR07G06120, LPERR03G34760, LPERR04G05660,
LPERR05G04400, LPERR05G19460, LPERR12G06160, LPERR01G37360, LPERR03G23390, LPERR04G21790, LPERR05G14540, LPERR10G01040, LPERR01G01590, LPERR06G02510, LPERR08G02350, LPERR01G10830, LPERR07G22970, LPERR05G23580, LPERR06G23110, LPERR07G11900, LPERR07G17280, LPERR03G31630, LPERR01G36450, LPERR01G03390, LPERR12G14100, LPERR12G16140, LPERR01G18160, LPERR09G15410, LPERR03G31060,
LPERR11G15810, LPERR12G06700, LPERR03G03420, LPERR02G18450, LPERR01G23130, LPERR02G18780, LPERR07G20520, LPERR05G18580, LPERR08G17830, LPERR02G25680, LPERR02G21610, LPERR01G16530, LPERR11G02410, LPERR07G00720, LPERR03G17520, LPERR09G10150, LPERR10G07680, LPERR05G13540, LPERR01G12440, LPERR10G11710, LPERR12G14820, LPERR06G21240, LPERR01G02390, LPERR06G09650, LPERR06G12740,
LPERR09G12210, LPERR07G09420, LPERR08G18650, LPERR12G12220, LPERR06G03410, LPERR06G20780, LPERR11G00050, LPERR08G07560, LPERR09G08300, LPERR03G31410, EPlLPEG00000001912, LPERR02G14000, LPERR05G06990, LPERR04G08980, LPERR12G05210, LPERR07G02220, LPERR05G20380, LPERR03G30320, LPERR02G20550, LPERR07G18810, LPERR06G23250, LPERR12G03410, LPERR12G13640, LPERR02G03150, LPERR12G09200,
LPERR02G02190, LPERR05G18440, LPERR08G09250, LPERR01G37150, LPERR06G07070, LPERR11G13690, LPERR05G10470, LPERR02G09440, LPERR09G03950, LPERR01G14270, LPERR01G34760, LPERR09G14530, LPERR07G22740, LPERR05G16060, LPERR05G02220, LPERR01G12670, LPERR07G13770, LPERR08G20510, LPERR01G31790, LPERR12G11090, LPERR11G15200, LPERR05G20000, LPERR12G09170, LPERR07G00540, LPERR03G35640,
LPERR07G02620, LPERR07G08140, LPERR03G22710, LPERR04G26170, LPERR12G11430, LPERR07G04310, LPERR02G24350, EPlLPEG00000001563, LPERR03G33920, LPERR08G03060, LPERR11G06970, LPERR06G03380, LPERR03G12190, LPERR03G14640, LPERR02G25420, LPERR02G15640, LPERR10G02310, LPERR09G15900, LPERR01G13830, LPERR04G03750, LPERR02G04690, LPERR06G11640, LPERR09G10780, LPERR10G11830, LPERR07G21620,
LPERR07G16320, LPERR12G04610, LPERR02G10640, LPERR03G09720, LPERR11G02810, LPERR08G17490, LPERR04G10190, LPERR03G17040, LPERR08G00100, LPERR06G05300, LPERR07G23400, LPERR01G38640, LPERR06G06840, LPERR01G05340, LPERR09G12960, LPERR05G00520, LPERR11G13010, EPlLPEG00000000809, LPERR03G25640, LPERR07G11190, LPERR06G20790, LPERR07G19700, LPERR05G21580, LPERR06G04210, LPERR11G02020,
LPERR06G22450, LPERR09G03840, LPERR03G08370, LPERR12G02110, LPERR01G18380, LPERR09G08330, LPERR12G04770, LPERR11G17830, LPERR06G17290, LPERR11G06310, LPERR12G11880, LPERR01G13470, LPERR01G20730, LPERR04G24850, LPERR04G01190, LPERR07G14850, LPERR02G19410, LPERR03G22900, LPERR06G19670, LPERR01G16440, LPERR09G10000, LPERR04G00420, LPERR01G05640, LPERR02G23500, LPERR05G07070,
LPERR11G05770, LPERR08G11040, LPERR09G00240, LPERR03G13850, LPERR07G06080, LPERR10G06650, LPERR11G07530, LPERR07G22480, LPERR04G13680, LPERR05G21790, LPERR09G02350, LPERR08G16590, LPERR10G09350, LPERR07G08320, LPERR02G27680, LPERR04G13770, LPERR06G09560, LPERR05G18840, LPERR05G10430, LPERR09G07190, LPERR10G14830, LPERR05G23770, LPERR05G09620, LPERR06G05910, LPERR10G08020,
LPERR07G12690, LPERR02G19240, LPERR08G13020, LPERR01G15660, LPERR02G00150, LPERR11G16870, LPERR04G04650, LPERR01G32780, LPERR06G23380, LPERR04G21090, LPERR03G10840, LPERR04G08520, LPERR02G15100, LPERR07G04960, LPERR06G22360, LPERR05G04430, LPERR11G11500, LPERR09G05940, LPERR01G00180, LPERR06G02190, LPERR03G33490, LPERR07G19150, LPERR05G13740, LPERR10G00150, LPERR07G08150,
LPERR03G01830, LPERR02G23670, LPERR03G33400, LPERR03G16050, LPERR02G02530, LPERR06G16410, LPERR05G17500, LPERR07G23790, LPERR04G11440, LPERR06G01230, LPERR12G15480, LPERR02G02460, LPERR02G26430, LPERR05G02230, LPERR01G10660, LPERR03G01970, LPERR05G19150, LPERR05G12540, LPERR03G34260, LPERR02G22740, LPERR12G10670, LPERR04G05620, LPERR05G17700, LPERR04G13840, LPERR12G08300,
LPERR10G03140, LPERR10G09580, LPERR06G06190, LPERR11G03910, LPERR03G05090, LPERR03G16570, LPERR02G16280, LPERR06G04220, LPERR04G20590, LPERR04G17240, LPERR03G00510, LPERR11G01830, LPERR08G20800, LPERR07G12000, LPERR07G17630, LPERR09G15550, LPERR06G16680, LPERR12G13510, LPERR01G02370, LPERR11G04490, LPERR04G21030, LPERR06G03230, LPERR10G01550, LPERR02G28710, LPERR11G00740,
LPERR02G02300, LPERR04G10510, LPERR11G05660, LPERR03G09020, LPERR06G08000, LPERR12G15610, LPERR01G00420, LPERR12G06760, LPERR02G03240, LPERR11G09760, LPERR03G31370, LPERR11G02920, LPERR02G10270, LPERR10G02020, LPERR03G21040, LPERR06G04850, LPERR11G06410, LPERR07G08300, LPERR11G06510, LPERR11G04040, LPERR07G08430, LPERR04G24510, LPERR04G14100, LPERR08G19110, LPERR12G12330,
LPERR10G12390, LPERR05G10940, LPERR03G05280, LPERR11G04330, LPERR02G08230, LPERR04G24990, LPERR03G25700, LPERR07G18990, LPERR10G02900, LPERR11G03630, LPERR05G00300, LPERR12G17140, LPERR10G08810, LPERR08G15510, LPERR07G05110, LPERR03G35600, LPERR12G11840, LPERR09G00260, LPERR12G03130, LPERR01G12920, LPERR04G09010, LPERR02G02910, LPERR11G02110, LPERR06G11810, LPERR08G12310,
LPERR03G04740, LPERR03G18600, LPERR01G06050, LPERR12G04530, LPERR07G20610, LPERR12G09560, LPERR04G02170, LPERR06G15160, LPERR06G06040, LPERR08G05920, LPERR12G15660, LPERR01G30200, LPERR06G10100, LPERR05G02080, LPERR10G11180, LPERR07G11970, LPERR05G17190, LPERR01G26770, LPERR02G24580, LPERR12G08840, LPERR11G14230, LPERR11G13400, LPERR05G11680, LPERR10G11380, LPERR06G19380,
LPERR12G07660, LPERR07G16800, LPERR12G08610, LPERR06G07950, LPERR01G37120, LPERR07G03370, LPERR04G05980, LPERR08G16780, LPERR03G06950, LPERR03G28060, LPERR07G04640, LPERR01G10270, LPERR04G06220, LPERR10G10160, LPERR11G12730, LPERR02G24470, LPERR01G01730, LPERR03G25500, LPERR12G00130, LPERR06G11610, LPERR02G06570, LPERR07G16200, LPERR02G00280, LPERR04G02270, LPERR05G10080,
LPERR01G20690, LPERR06G23610, LPERR11G07960, LPERR06G22700, LPERR01G16030, LPERR10G09500, LPERR07G05050, LPERR03G14020, LPERR07G11050, LPERR12G03350, LPERR11G03920, LPERR11G16840, LPERR04G10990, LPERR12G00970, LPERR02G12910, LPERR02G05920, LPERR10G07350, LPERR02G11240, LPERR01G27040, LPERR02G14640, LPERR02G17330, LPERR08G14970, LPERR10G00420, LPERR06G20550, LPERR06G14190,
LPERR01G10040, EPlLPEG00000001573, LPERR12G13580, LPERR07G18670, LPERR07G14990, LPERR07G07050, LPERR12G04010, LPERR12G15780, LPERR07G02470, LPERR12G16200, LPERR06G01570, LPERR02G17480, LPERR09G10850, LPERR10G09990, LPERR07G22020, LPERR06G00930, LPERR07G01500, LPERR01G14900, EPlLPEG00000001569, LPERR01G08320, LPERR01G00510, LPERR04G08440, LPERR02G07340, LPERR08G19130, LPERR11G02950,
LPERR02G14900, LPERR05G17870, LPERR05G22620, LPERR02G17620, LPERR03G05370, LPERR08G15360, LPERR06G21770, LPERR03G14100, LPERR12G14000, LPERR12G13830, LPERR04G26070, LPERR07G08950, LPERR02G04240, LPERR10G08860, LPERR11G16520, LPERR08G02760, LPERR12G02370, LPERR10G02210, LPERR02G24570, LPERR09G11470, LPERR10G12880, LPERR03G11770, LPERR04G08770, LPERR07G24000, LPERR08G03890,
LPERR05G03990, LPERR07G18280, LPERR05G19100, LPERR04G24550, LPERR01G19170, LPERR06G22240, LPERR05G02900, LPERR01G35340, LPERR02G21380, LPERR11G14000, LPERR02G19850, LPERR11G03200, LPERR09G09460, LPERR06G02420, LPERR03G02760, LPERR05G02380, LPERR02G14230, LPERR11G05060, LPERR04G19890, LPERR07G05520, LPERR10G04150, LPERR03G03660, LPERR03G31520, LPERR09G14830, LPERR01G13950,
LPERR09G02800, LPERR01G37430, LPERR01G04390, LPERR10G13710, LPERR04G19230, LPERR06G13990, LPERR08G20020, LPERR01G26000, LPERR01G36130, LPERR03G07480, LPERR04G02950, LPERR02G00740, LPERR11G11490, LPERR02G10910, LPERR08G16080, LPERR04G00020, LPERR08G03280, LPERR03G06090, LPERR10G05680, LPERR09G13150, LPERR03G04770, LPERR09G03340, LPERR11G02010, LPERR11G07870, LPERR03G00030,
LPERR11G01200, LPERR03G28240, LPERR04G23940, LPERR11G16920, LPERR06G17220, LPERR07G14540, LPERR06G16140, LPERR09G04940, LPERR07G16310, LPERR03G31330, LPERR04G07450, LPERR11G11150, EPlLPEG00000001325, LPERR04G01470, LPERR04G17140, LPERR02G16640, LPERR06G05700, LPERR11G16910, LPERR04G25770, LPERR06G02630, LPERR08G19420, LPERR12G15640, LPERR07G02200, LPERR05G12400, LPERR05G00650,
LPERR03G27430, LPERR03G32600, LPERR02G21540, LPERR04G17860, LPERR01G36470, LPERR01G16240, LPERR02G21940, LPERR03G07860, LPERR08G15220, LPERR01G10470, LPERR06G16300, LPERR05G12120, LPERR03G11580, LPERR03G07760, LPERR05G19560, LPERR10G04260, LPERR12G04380, LPERR02G18620, LPERR04G20600, LPERR08G07440, LPERR04G10260, LPERR11G08470, LPERR07G02240, LPERR06G07540, LPERR09G11360,
LPERR01G19570, LPERR07G11510, LPERR07G21230, LPERR10G00060, LPERR01G10300, LPERR06G14700, LPERR02G01350, LPERR05G23070, LPERR01G27590, LPERR04G00140, LPERR01G02610, LPERR01G38960, LPERR02G24970, LPERR02G05870, LPERR11G08250, LPERR01G00050, LPERR01G03150, LPERR03G21250, LPERR03G31380, LPERR03G15950, LPERR01G21740, LPERR04G00570, LPERR12G06750, LPERR05G10220, LPERR08G10840,
LPERR10G07130, LPERR12G13520, LPERR02G25610, LPERR11G06450, LPERR12G04460, LPERR03G20420, LPERR09G05950, LPERR09G11640, LPERR07G11610, LPERR05G16240, LPERR04G15750, LPERR11G08660, LPERR07G04970, LPERR01G16870, LPERR07G00370, LPERR06G02990, LPERR06G06960, LPERR01G36150, LPERR02G01070, LPERR08G14610, LPERR11G08110, LPERR11G09240, LPERR10G09240, LPERR05G07410, LPERR03G00820,
LPERR01G27520, LPERR03G05420, LPERR04G20360, LPERR03G31050, LPERR05G03810, LPERR08G20500, LPERR01G07710, LPERR09G11960, LPERR03G23470, LPERR02G30850, LPERR07G00110, LPERR03G21520, LPERR07G09470, LPERR09G04390, LPERR01G10130, LPERR03G22330, LPERR02G15560, LPERR10G05340, LPERR01G21350, LPERR01G24890, LPERR06G12320, LPERR07G12670, LPERR02G04830, LPERR03G18970, LPERR01G37030,
LPERR11G15630, LPERR10G09730, LPERR11G11780, LPERR06G02340, LPERR04G01440, LPERR11G12520, LPERR12G12970, LPERR10G02620, LPERR03G22080, LPERR12G02290, LPERR09G12700, LPERR03G16060, LPERR12G06850, LPERR11G06250, LPERR05G08360, LPERR01G22700, LPERR08G12350, LPERR03G28280, LPERR03G17290, LPERR08G07180, LPERR08G13230, LPERR01G04310, LPERR01G29990, LPERR02G29380, LPERR04G19570,
LPERR01G22120, LPERR11G06680, LPERR01G11000, LPERR10G14070, LPERR03G26330, LPERR07G23800, LPERR11G11390, LPERR02G29580, LPERR03G05690, LPERR03G35550, LPERR01G07990, LPERR04G04990, LPERR03G23480, LPERR10G00920, LPERR02G15570, LPERR02G00860, LPERR05G08260, LPERR08G10020, LPERR02G31310, LPERR01G39970, LPERR06G23700, LPERR09G10840, LPERR05G16390, LPERR05G04890, LPERR06G08900,
LPERR10G07660, LPERR06G19810, LPERR11G08560, LPERR05G15430, LPERR07G21420, LPERR12G03310, LPERR01G35740, LPERR09G14120, LPERR11G06040, LPERR09G13820, LPERR05G01650, LPERR04G20410, LPERR03G13250, LPERR09G06500, LPERR03G31290, LPERR06G04000, LPERR09G11520, LPERR01G03290, LPERR02G05800, LPERR10G07520, LPERR01G35420, LPERR12G13250, LPERR07G02930, LPERR05G18780, LPERR02G05070,
LPERR06G19940, LPERR05G17880, LPERR06G23630, LPERR07G05160, LPERR07G07860, LPERR12G07950, LPERR03G26620, LPERR12G00070, LPERR06G15760, LPERR12G15160, LPERR05G23140, LPERR05G10170, LPERR02G05130, LPERR05G20530, LPERR09G14460, LPERR09G15930, LPERR10G13940, LPERR06G14320, LPERR07G00100, LPERR07G22210, LPERR05G00070, LPERR12G01620, LPERR05G14440, LPERR01G36870, LPERR10G06180,
LPERR03G15230, LPERR12G12980, LPERR07G20200, LPERR01G06430, LPERR01G11480, LPERR06G19030, LPERR11G12070, LPERR07G12380, LPERR07G20500, LPERR03G22200, LPERR09G09640, LPERR11G14110, LPERR01G05210, LPERR03G34160, LPERR04G12860, LPERR11G14890, LPERR04G22990, LPERR08G01690, LPERR06G07360, LPERR11G13090, LPERR09G05580, LPERR11G03720, LPERR11G12270, LPERR01G35870, LPERR08G06910,
LPERR07G19090, LPERR01G25630, LPERR06G10690, LPERR12G12080, LPERR01G16810, EPlLPEG00000000974, LPERR07G23980, LPERR05G09550, LPERR10G05410, LPERR12G08990, LPERR01G07980, LPERR12G15540, LPERR03G09810, LPERR12G01500, LPERR05G02840, LPERR12G16470, LPERR11G10480, LPERR08G19180, LPERR10G09560, LPERR07G12220, EPlLPEG00000001596, LPERR11G05580, LPERR05G22760, LPERR11G00160, LPERR06G16310,
LPERR01G06790, LPERR11G11450, LPERR11G17310, LPERR03G28410, LPERR11G05630, LPERR02G27580, LPERR06G03150, LPERR11G12370, LPERR09G06200, LPERR05G12690, LPERR01G26310, LPERR02G11080, LPERR10G11610, LPERR03G29440, LPERR04G15270, LPERR03G24480, LPERR01G23380, LPERR01G39730, LPERR06G11390, LPERR01G10770, LPERR03G25910, LPERR07G23940, LPERR09G12810, LPERR04G10570, LPERR05G23650,
LPERR06G19460, LPERR01G05830, LPERR10G11960, LPERR02G06000, LPERR01G00370, LPERR08G19390, LPERR12G03570, LPERR04G25430, LPERR01G17740, LPERR01G35110, LPERR02G10870, LPERR10G00810, LPERR05G07310, LPERR04G17310, LPERR02G22460, EPlLPEG00000000802, LPERR08G11630, LPERR03G22670, LPERR05G18760, LPERR06G22580, LPERR04G19840, LPERR11G13150, LPERR07G13700, LPERR05G22550, LPERR05G04810,
LPERR07G11560, LPERR01G34820, LPERR11G18510, LPERR06G10740, LPERR11G06300, LPERR02G04780, LPERR12G07910, LPERR07G13130, LPERR03G15800, EPlLPEG00000001811, LPERR07G10500, LPERR06G22710, LPERR11G10660, LPERR11G01850, LPERR10G14140, LPERR01G18700, LPERR01G05730, LPERR03G08100, LPERR03G28910, LPERR05G15880, LPERR08G05120, LPERR05G01800, LPERR10G10500, LPERR07G20880, LPERR01G14930,
LPERR04G16180, LPERR05G04460, LPERR07G08720, LPERR10G14840, LPERR03G25990, LPERR02G06180, LPERR10G10220, LPERR05G00040, LPERR04G14760, LPERR03G21500, LPERR05G16440, LPERR07G15310, LPERR05G08160, LPERR07G02090, LPERR06G01800, LPERR07G15160, LPERR08G02340, LPERR09G15050, LPERR09G06360, LPERR05G16900, LPERR01G12860, LPERR02G13070, LPERR02G15880, LPERR05G20250, LPERR03G26340,
LPERR06G20620, LPERR10G04800, LPERR04G17660, LPERR02G20690, LPERR06G15230, LPERR03G26630, LPERR05G21760, LPERR11G18470, LPERR04G14710, LPERR08G08900, LPERR08G01010, LPERR12G07900, LPERR01G38430, LPERR04G23540, LPERR04G25550, LPERR11G02500, LPERR01G32200, LPERR11G13990, LPERR05G11540, LPERR07G06440, LPERR07G18720, LPERR02G26520, LPERR05G12640, LPERR03G25290, LPERR02G28740,
EPlLPEG00000000647, LPERR08G17020, LPERR05G10920, LPERR10G12850, LPERR04G18050, LPERR09G02220, LPERR08G10910, LPERR10G10200, LPERR01G04140, LPERR08G01700, LPERR10G01330, LPERR08G06820, LPERR03G00240, LPERR09G10630, LPERR02G12220, LPERR07G14910, LPERR02G16480, LPERR10G06510, LPERR02G18400, LPERR08G10090, LPERR06G15470, LPERR03G34680, LPERR08G06790, LPERR06G11980, LPERR05G17970,
LPERR06G14730, LPERR11G18680, LPERR02G11400, LPERR08G03710, LPERR02G23400, LPERR05G19050, LPERR05G14930, LPERR07G07520, LPERR10G13150, LPERR01G19670, LPERR08G09990, LPERR07G08570, LPERR11G00480, LPERR08G06930, LPERR07G00910, LPERR10G13270, LPERR02G12670, LPERR07G02120, LPERR01G23240, LPERR03G25970, LPERR06G22900, LPERR11G13950, LPERR02G30280, LPERR01G20660, LPERR06G02200,
LPERR02G29180, LPERR07G11250, LPERR10G12300, LPERR11G17190, LPERR07G20930, LPERR07G13020, LPERR11G05990, LPERR05G22040, LPERR03G12250, LPERR06G17410, LPERR05G18240, LPERR11G19000, LPERR08G13810, LPERR02G22900, LPERR08G10870, LPERR01G16630, LPERR02G07950, LPERR10G08880, LPERR05G08490, LPERR08G13910, LPERR12G02630, LPERR10G06930, LPERR01G32950, EPlLPEG00000001539, LPERR06G17800,
LPERR03G33260, LPERR01G01910, LPERR11G08960, LPERR08G08300, LPERR10G05590, LPERR11G00490, LPERR02G00010, LPERR05G23570, LPERR03G28860, LPERR09G00940, EPlLPEG00000000658, LPERR12G07370, LPERR04G22510, LPERR10G02130, LPERR07G13060, LPERR03G19300, LPERR02G20850, LPERR07G13180, LPERR07G05620, LPERR03G30990, LPERR08G19470, LPERR10G06320, LPERR11G09260, LPERR07G04340, LPERR09G08750,
LPERR12G00620, LPERR01G08140, LPERR11G10680, LPERR05G19090, LPERR01G07080, LPERR09G10030, LPERR10G03520, LPERR03G34580, LPERR08G01180, LPERR06G18160, LPERR01G09340, LPERR05G11850, LPERR09G11370, LPERR08G18200, LPERR01G32980, LPERR08G14040, LPERR01G14170, LPERR02G18460, LPERR06G17990, EPlLPEG00000001595, LPERR09G03460, LPERR09G13600, LPERR01G00970, LPERR08G06520, LPERR05G13390,
LPERR07G12490, LPERR11G20420, LPERR04G05000, LPERR09G13140, LPERR09G02900, LPERR05G17810, LPERR04G00910, LPERR02G17410, LPERR06G02960, LPERR07G19010, LPERR09G13300, LPERR08G10250, LPERR05G17980, LPERR07G00530, LPERR06G16760, LPERR08G09320, LPERR01G03400, LPERR06G18940, LPERR03G07080, LPERR03G18360, LPERR07G13910, LPERR10G10080, LPERR04G20240, LPERR10G14900, LPERR05G08890,
LPERR01G25060, LPERR07G05840, LPERR09G01840, LPERR02G04090, LPERR09G08380, LPERR09G15720, LPERR04G05060, LPERR12G10940, LPERR03G21710, LPERR09G06790, LSM5, LPERR12G10660, LPERR05G09500, LPERR02G04290, LPERR12G10730, LPERR04G18780, LPERR07G00950, LPERR11G15060, LPERR05G17920, LPERR06G01720, LPERR06G01360, LPERR02G28200, LPERR08G08930, LPERR11G05000, LPERR09G12850,
LPERR07G06210, LPERR04G24760, LPERR02G28690, LPERR01G15400, LPERR10G12680, LPERR07G17290, LPERR04G13320, LPERR09G02960, LPERR05G05840, LPERR03G21920, LPERR03G17090, LPERR04G08210, LPERR02G00480, LPERR12G09880, LPERR07G13210, LPERR11G15920, LPERR07G18140, LPERR07G08220, LPERR06G01490, LPERR06G12570, LPERR04G05560, LPERR11G17320, LPERR05G06870, LPERR10G00650, LPERR05G08840,
LPERR09G12610, LPERR07G09230, LPERR04G05020, LPERR02G27020, LPERR04G10180, LPERR08G15180, LPERR04G16910, LPERR08G20110, LPERR08G07650, LPERR07G03060, LPERR12G10010, LPERR10G01030, LPERR07G23960, LPERR09G07510, LPERR12G01490, LPERR07G23070, LPERR06G03280, LPERR04G01350, LPERR05G00330, LPERR08G01940, LPERR08G03150, LPERR03G23730, LPERR03G14870, LPERR09G14800, LPERR11G03750,
LPERR02G10900, LPERR12G12240, LPERR06G10720, LPERR02G16940, LPERR02G14810, LPERR05G16570, LPERR08G17670, EPlLPEG00000001252, LPERR06G05890, LPERR01G35600, LPERR02G17050, LPERR06G07560, LPERR12G15760, LPERR01G39380, LPERR06G13310, LPERR07G05700, LPERR04G05880, LPERR06G07570, LPERR05G06980, LPERR04G10450, LPERR01G03780, LPERR08G06800, LPERR02G26400, LPERR04G18750, EPlLPEG00000001751

Regulon: LPERR02G05920 targets
